Purine nucleoside salvage in Capitella teleta

Class: Purine metabolism. Proteins placed by automatic annotation (unreviewed entries).

Member: purine-nucleoside phosphorylase (EC 2.4.2.1). Genes: CapteG224918 (R7V8A8)
  guanosine + phosphate = alpha-D-ribose 1-phosphate + guanine [RHEA:13233]
  inosine + phosphate = alpha-D-ribose 1-phosphate + hypoxanthine [RHEA:27646]
  2'-deoxyinosine + phosphate = 2-deoxy-alpha-D-ribose 1-phosphate + hypoxanthine [RHEA:27750]
  2'-deoxyguanosine + phosphate = 2-deoxy-alpha-D-ribose 1-phosphate + guanine [RHEA:27738]
